Organism: Saccharum spontaneum
Source: MapMan bin assignment (PLAZA 5.0)

Genes assigned to this bin (4):
Sspon.05G0013030-1A, Sspon.05G0013030-2B, Sspon.05G0013030-3C, Sspon.05G0013030-4D

MapMan bin: Nutrient uptake > metal homeostasis > iron > regulation > iron uptake regulator (FIT)
Identifier: 25.4.2.1.5
Parent bin: Nutrient uptake > metal homeostasis > iron > regulation
